MapMan bin: Clade-specific metabolism > Brassicaceae > glucosinolate biosynthesis > sulfotransferase
Species: Arabidopsis thaliana
Database: MapMan bin assignment (PLAZA 5.0)
Identifier: 30.1.1.9
Parent bin: Clade-specific metabolism > Brassicaceae > glucosinolate biosynthesis

Genes assigned to this bin (3):
- SOT16 (sulfotransferase 16)
- SOT17 (sulfotransferase 17)
- SOT18 (desulfo-glucosinolate sulfotransferase 18)
